Hydrogen sulfide biosynthesis in Alicyclobacillus vulcanalis

Class: Sulfur metabolism. Proteins placed by automatic annotation (unreviewed entries).

Sub-pathway: sulfite from sulfate
Step 1 of 3: sulfate adenylyltransferase (EC 2.7.7.4). Genes: sat (SAMN05421799_104211, A0A1N7M407)
  sulfate + ATP + H(+) = adenosine 5'-phosphosulfate + diphosphate [RHEA:18133]
Step 2 of 3: adenylyl-sulfate kinase (EC 2.7.1.25). Genes: cysC (SAMN05421799_11076, A0A1N7NYN7)
  adenosine 5'-phosphosulfate + ATP = 3'-phosphoadenylyl sulfate + ADP + H(+) [RHEA:24152]
